Crown root development

Organism: Selaginella moellendorffii
Source: Plant Reactome R-SMO-9030680

Inferred computationally, by protein orthology, from the curated rice pathway; names of forms and residue numbers follow that pathway's proteins.

Part of: Root structure development

Steps:

Step 1: Expression of CRL6
Outputs: LOC9629307
Location: nucleoplasm

Members (1): LOC9629307